A KEGG organism pathway
Organism: Hymenobacter sedentarius (Prokaryotes > Bacteria > Bacteroidota > Hymenobacter)
Genes are placed on KEGG's reference pathway by orthology. The organism may not use every step.

## Reactions
Cyclohexane-1-carboxylate => trans-4-Hydroxycyclohexanecarboxylate. Cyclohexane-1-carboxylate + 2 Reduced ferredoxin + Oxygen + 2 H+ <=> trans-4-Hydroxycyclohexanecarboxylate + 2 Oxidized ferredoxin + H2O (R13327, EC 1.14.15.40). Catalysed by ferredoxin, 2Fe-2S: AUC43_01490, AUC43_01680, AUC43_08825.
Catechol => 2-Hydroxymuconate semialdehyde. Catechol + Oxygen <=> 2-Hydroxymuconate semialdehyde (R00816, EC 1.13.11.2). Catalysed by catechol 2,3-dioxygenase: AUC43_09050, AUC43_15955.
2-Hydroxymuconate semialdehyde => 2-Hydroxymuconate. 2-Hydroxymuconate semialdehyde + NAD+ + H2O <=> 2-Hydroxymuconate + NADH + H+ (R02762, EC 1.2.1.85). Catalysed by aminomuconate-semialdehyde/2-hydroxymuconate-6-semialdehyde dehydrogenase: AUC43_04980.
3-Oxoadipyl-CoA => Succinyl-CoA + Acetyl-CoA. Succinyl-CoA + Acetyl-CoA <=> CoA + 3-Oxoadipyl-CoA (R00829, EC 2.3.1.16). Catalysed by acetyl-CoA acyltransferase: AUC43_02150.
3-Hydroxypimeloyl-CoA => 3-Oxopimeloyl-CoA. 3-Hydroxypimeloyl-CoA + NAD+ <=> 3-Oxopimeloyl-CoA + NADH + H+ (R05305, EC 1.1.1.35). Catalysed by 3-hydroxyacyl-CoA dehydrogenase: AUC43_02155.
3-Oxopimeloyl-CoA => Glutaryl-CoA. 3-Oxopimeloyl-CoA + CoA <=> Glutaryl-CoA + Acetyl-CoA (R05586, EC 2.3.1.16). Catalysed by acetyl-CoA acyltransferase: AUC43_02150.
Glutaryl-CoA => Crotonoyl-CoA. Glutaryl-CoA + Electron-transferring flavoprotein <=> Crotonoyl-CoA + Reduced electron-transferring flavoprotein + CO2 (R02488, EC 1.3.8.6). Catalysed by glutaryl-CoA dehydrogenase: AUC43_06480.
(S)-3-Hydroxybutanoyl-CoA => Acetoacetyl-CoA. (S)-3-Hydroxybutanoyl-CoA + NADP+ <=> Acetoacetyl-CoA + NADPH + H+ (R01976, EC 1.1.1.157). Catalysed by 3-hydroxybutyryl-CoA dehydrogenase: AUC43_04285, AUC43_07475, AUC43_14015.
Acetoacetyl-CoA => Acetyl-CoA. 2 Acetyl-CoA <=> CoA + Acetoacetyl-CoA (R00238, EC 2.3.1.16, 2.3.1.9). Catalysed by acetyl-CoA C-acetyltransferase: AUC43_13105; acetyl-CoA acyltransferase: AUC43_02150.
3-Sulfocatechol => 2-Hydroxymuconate. 3-Sulfocatechol + Oxygen + H2O <=> 2-Hydroxymuconate + Sulfite (R07795, EC 1.13.11.2). Catalysed by catechol 2,3-dioxygenase: AUC43_09050, AUC43_15955.

Name of this pathway: Benzoate degradation - Hymenobacter sedentarius
KEGG pathway hyg00362
Class: Metabolism > Xenobiotics biodegradation and metabolism
